L-phenylalanine degradation in Micromonospora radicis

Class: Amino-acid degradation. Proteins placed by automatic annotation (unreviewed entries).

Other members. Genes: fahA (D2L64_24820, A0A418MNI1)
